Organism: Homo sapiens
Evidence: text mining, prediction, high-throughput screens or automatic expansion of pathway diagrams; not curated as such by hand

Text-mined or predicted regulation:
- Transcription factors without a cited paper, each regulates transcription of [this gene product]: CEBPA [ARACNe-GTEx, PAZAR, DoRothEA confidence D]; EBF1, EP300, MEF2A, PAX5 [ENCODE-distal]; ESR1 [ENCODE-proximal, PAZAR, DoRothEA confidence D]; FOS, STAT1 [PAZAR, DoRothEA confidence D]; STAT3 [ENCODE-proximal]

Target: G0S2
Identifier: P27469
Protein name: G0/G1 switch protein 2